NAD(+) biosynthesis in Weissella paramesenteroides ATCC 33313

Class: Cofactor biosynthesis. Proteins placed by automatic annotation (unreviewed entries).

Sub-pathway: nicotinate D-ribonucleotide from nicotinate
Step 1 of 1: nicotinate phosphoribosyltransferase (EC 6.3.4.21). Genes: pncB (HMPREF0877_0424, C5R8X9)
  5-phospho-alpha-D-ribose 1-diphosphate + nicotinate + ATP + H2O = nicotinate beta-D-ribonucleotide + ADP + phosphate + diphosphate [RHEA:36163]

Sub-pathway: deamido-NAD(+) from nicotinate D-ribonucleotide
Step 1 of 1: nicotinate-nucleotide adenylyltransferase (EC 2.7.7.18). Genes: nadD (HMPREF0877_0226, C5R8D1)
  nicotinate beta-D-ribonucleotide + ATP + H(+) = deamido-NAD(+) + diphosphate [RHEA:22860]

Sub-pathway: NAD(+) from deamido-NAD(+) (ammonia route)
Step 1 of 1: NAD(+) synthase (EC 6.3.1.5). Genes: nadE (HMPREF0877_0423, C5R8X8)
  deamido-NAD(+) + NH4(+) + ATP = AMP + diphosphate + NAD(+) + H(+) [RHEA:21188]
